Organism: Polynucleobacter brandtiae. Proteins placed by automatic annotation (unreviewed entries).

Sub-pathway: malonyl-CoA from acetyl-CoA
Step 1 of 1: biotin carboxylase (EC 6.3.4.14). Genes: B0G85_1006 (A0A2M8VRC9)
  N(6)-biotinyl-L-lysyl-[protein] + hydrogencarbonate + ATP = N(6)-carboxybiotinyl-L-lysyl-[protein] + ADP + phosphate + H(+) [RHEA:13501]
Step 1 of 1: acetyl-CoA carboxytransferase (EC 2.1.3.15). Genes: accA (B0G85_0078, A0A2M8VXW1), accD (B0G85_0219, A0A2M8VY97)
  N(6)-carboxybiotinyl-L-lysyl-[protein] + acetyl-CoA = N(6)-biotinyl-L-lysyl-[protein] + malonyl-CoA [RHEA:54728]

Not placed at a step:
Member: propionyl-CoA carboxylase (EC 6.4.1.3). Genes: B0G85_0126 (A0A2M8VY03)
  propanoyl-CoA + hydrogencarbonate + ATP = (S)-methylmalonyl-CoA + ADP + phosphate + H(+) [RHEA:23720]

Pathway: malonyl-CoA biosynthesis (lipid metabolism) in Polynucleobacter brandtiae.
